Solute transport > carrier-mediated transport > MFS superfamily > phosphate transporter (PHT4)
Solanum lycopersicum, MapMan bin assignment (PLAZA 5.0)

Identifier: 24.2.2.7
Parent bin: Solute transport > carrier-mediated transport > MFS superfamily

Genes assigned to this bin (6):
LOC101246327, LOC101254229, LOC101258970, LOC101263257, LOC101266861, Solyc09g031700.4
